Organism: Pseudofrankia inefficax. Proteins placed by automatic annotation (unreviewed entries).

Sub-pathway: D-glyceraldehyde 3-phosphate and acetaldehyde from 2-deoxy-alpha-D-ribose 1-phosphate
Step 2 of 2: deoxyribose-phosphate aldolase (EC 4.1.2.4). Genes: deoC (FraEuI1c_6134, E3J213)
  2-deoxy-D-ribose 5-phosphate = D-glyceraldehyde 3-phosphate + acetaldehyde [RHEA:12821]

Pathway: 2-deoxy-D-ribose 1-phosphate degradation (carbohydrate degradation) in Pseudofrankia inefficax.
